# MLOC_1876 targets

Organism: Hordeum vulgare
Source: PlantRegMap
Method: promoter scan with the factor's binding motif, no further support

Genes with the motif in their promoter (646):
MLOC_13818 MLOC_39527 MLOC_63374 MLOC_49095 MLOC_70460 MLOC_61361 MLOC_15443 MLOC_40832 MLOC_6447 MLOC_74415 MLOC_24314 MLOC_69265 MLOC_18667 MLOC_16927 MLOC_60063 MLOC_54362 MLOC_14890 MLOC_67350 MLOC_53405 MLOC_5312 MLOC_34550 MLOC_63682 MLOC_77326 MLOC_53370 MLOC_66080
MLOC_76546 MLOC_18632 MLOC_4531 MLOC_67912 MLOC_72918 MLOC_10407 MLOC_25433 MLOC_11494 MLOC_70314 MLOC_68264 MLOC_70958 MLOC_14775 MLOC_12168 MLOC_69480 MLOC_55699 MLOC_9949 MLOC_63805 MLOC_14015 MLOC_38507 MLOC_4689 MLOC_53849 MLOC_7215 MLOC_69000 MLOC_16731 MLOC_15683
MLOC_7731 MLOC_10989 MLOC_75040 MLOC_66388 MLOC_59591 MLOC_40168 MLOC_67455 MLOC_65690 MLOC_19066 MLOC_4028 MLOC_5297 MLOC_55674 MLOC_79114 MLOC_6166 MLOC_32668 MLOC_59583 MLOC_11067 MLOC_58167 MLOC_6069 MLOC_80739 MLOC_61366 MLOC_61797 MLOC_72875 MLOC_22085 MLOC_4557
MLOC_44654 MLOC_9961 MLOC_60867 MLOC_59351 MLOC_72066 MLOC_65342 MLOC_69770 MLOC_15678 MLOC_64264 MLOC_60843 MLOC_5429 MLOC_57622 MLOC_17509 MLOC_37776 MLOC_21450 MLOC_80218 MLOC_15219 MLOC_69509 MLOC_64841 MLOC_53684 MLOC_19369 MLOC_73609 MLOC_12715 MLOC_75851 MLOC_17956
MLOC_67760 MLOC_10715 MLOC_34491 MLOC_16662 MLOC_63609 MLOC_37796 MLOC_12420 MLOC_63916 MLOC_56905 MLOC_37268 MLOC_45161 MLOC_5960 MLOC_25095 MLOC_19791 MLOC_16326 MLOC_61465 MLOC_66345 MLOC_66163 MLOC_19643 MLOC_58609 MLOC_191 MLOC_59653 MLOC_55511 MLOC_12602 MLOC_5855
MLOC_64257 MLOC_24404 MLOC_60555 MLOC_77209 MLOC_54408 MLOC_60385 MLOC_20770 MLOC_64761 MLOC_52930 MLOC_78955 MLOC_55473 MLOC_34492 MLOC_10743 MLOC_12321 MLOC_68021 MLOC_63848 MLOC_10956 MLOC_67435 MLOC_11568 MLOC_58024 MLOC_32250 MLOC_55868 MLOC_65788 MLOC_17779 MLOC_15805
MLOC_15043 MLOC_75369 MLOC_58645 MLOC_60587 MLOC_59330 MLOC_70039 MLOC_41551 MLOC_68431 MLOC_16227 MLOC_76791 MLOC_19005 MLOC_4280 MLOC_15785 MLOC_76596 MLOC_51413 MLOC_51651 MLOC_55926 MLOC_58279 MLOC_6679 MLOC_24740 MLOC_68230 MLOC_43885 MLOC_15553 MLOC_63574 MLOC_5638
MLOC_38775 MLOC_22789 MLOC_18297 MLOC_37707 MLOC_10632 MLOC_50839 MLOC_29841 MLOC_51239 MLOC_75915 MLOC_40850 MLOC_73194 MLOC_50285 MLOC_3996 MLOC_30732 MLOC_4869 MLOC_70826 MLOC_38945 MLOC_3948 MLOC_14644 MLOC_54481 MLOC_21156 MLOC_4330 MLOC_56626 MLOC_62844 MLOC_58377
MLOC_62877 MLOC_73706 MLOC_67438 MLOC_79830 MLOC_57130 MLOC_38721 MLOC_60266 MLOC_34622 MLOC_48639 MLOC_24177 MLOC_6067 MLOC_75016 MLOC_81337 MLOC_4609 MLOC_64959 MLOC_1444 MLOC_16636 MLOC_12827 MLOC_10556 MLOC_288 MLOC_34607 MLOC_58936 MLOC_67076 MLOC_73460 MLOC_56693
MLOC_11193 MLOC_57514 MLOC_18677 MLOC_64560 MLOC_16602 MLOC_51940 MLOC_67698 MLOC_71242 MLOC_2492 MLOC_69379 MLOC_34855 MLOC_6781 MLOC_59006 MLOC_40298 MLOC_72262 MLOC_70986 MLOC_67497 MLOC_16432 MLOC_36707 MLOC_61799 MLOC_44864 MLOC_67313 MLOC_45152 MLOC_62163 MLOC_72214
MLOC_3763 MLOC_8612 MLOC_15169 MLOC_70309 MLOC_55953 MLOC_44275 MLOC_52936 MLOC_34640 MLOC_37298 MLOC_58037 MLOC_72334 MLOC_34610 MLOC_38647 MLOC_68981 MLOC_36568 MLOC_36717 MLOC_33922 MLOC_69714 MLOC_11969 MLOC_51928 MLOC_16173 MLOC_55122 MLOC_79642 MLOC_66653 MLOC_13285
MLOC_8669 MLOC_30926 MLOC_51238 MLOC_13234 MLOC_70552 MLOC_20456 MLOC_19301 MLOC_76783 MLOC_54346 MLOC_73105 MLOC_44074 MLOC_6426 MLOC_14405 MLOC_17388 MLOC_38340 MLOC_74976 MLOC_6356 MLOC_73113 MLOC_15459 MLOC_15724 MLOC_62210 MLOC_15004 MLOC_74559 MLOC_19111 MLOC_75880
MLOC_61956 MLOC_16824 MLOC_56677 MLOC_79669 MLOC_20354 MLOC_65625 MLOC_7655 MLOC_10644 MLOC_76661 MLOC_57705 MLOC_58886 MLOC_52745 MLOC_47898 MLOC_51930 MLOC_23501 MLOC_6606 MLOC_51191 MLOC_29888 MLOC_6100 MLOC_66323 MLOC_42504 MLOC_12260 MLOC_66006 MLOC_19397 MLOC_78085
MLOC_70254 MLOC_77880 MLOC_57552 MLOC_71923 MLOC_49593 MLOC_64685 MLOC_12078 MLOC_69120 MLOC_11453 MLOC_20546 MLOC_61927 MLOC_38046 MLOC_67039 MLOC_61510 MLOC_15416 MLOC_74708 MLOC_54176 MLOC_17987 MLOC_64908 MLOC_51888 MLOC_56339 MLOC_24304 MLOC_51494 MLOC_58315 MLOC_73438
MLOC_16785 MLOC_12537 MLOC_31761 MLOC_66364 MLOC_60705 MLOC_79792 MLOC_20244 MLOC_58441 MLOC_51693 MLOC_901 MLOC_12965 MLOC_33190 MLOC_36680 MLOC_76489 MLOC_21852 MLOC_763 MLOC_66537 MLOC_67067 MLOC_55528 MLOC_11861 MLOC_38835 MLOC_63528 MLOC_65058 MLOC_62143 MLOC_65319
MLOC_76711 MLOC_59454 MLOC_55079 MLOC_59173 MLOC_19493 MLOC_22928 MLOC_42781 MLOC_74504 MLOC_53790 MLOC_41396 MLOC_16293 MLOC_14862 MLOC_61490 MLOC_68272 MLOC_15467 MLOC_54463 MLOC_55808 MLOC_15042 MLOC_69519 MLOC_47111 MLOC_53598 MLOC_75166 MLOC_53147 MLOC_7791 MLOC_12193
MLOC_36588 MLOC_51370 MLOC_76003 MLOC_51243 MLOC_16904 MLOC_2603 MLOC_68738 MLOC_6821 MLOC_64318 MLOC_60285 MLOC_37579 MLOC_4000 MLOC_4903 MLOC_71150 MLOC_19387 MLOC_26623 MLOC_72039 MLOC_75214 MLOC_53529 MLOC_44750 MLOC_53882 MLOC_69833 MLOC_65351 MLOC_72198 MLOC_10110
MLOC_55888 MLOC_66875 MLOC_17699 MLOC_44448 MLOC_14116 MLOC_22042 MLOC_16818 MLOC_51719 MLOC_42314 MLOC_5621 MLOC_26339 MLOC_68591 MLOC_64669 MLOC_24957 MLOC_10855 MLOC_76961 MLOC_36384 MLOC_62427 MLOC_24301 MLOC_19056 MLOC_51297 MLOC_61457 MLOC_19058 MLOC_60239 MLOC_73827
MLOC_65944 MLOC_53084 MLOC_19012 MLOC_37282 MLOC_7288 MLOC_14997 MLOC_78537 MLOC_66367 MLOC_4271 MLOC_67830 MLOC_58237 MLOC_75724 MLOC_13519 MLOC_14968 MLOC_34481 MLOC_38681 MLOC_73102 MLOC_8537 MLOC_68318 MLOC_62306 MLOC_32769 MLOC_65679 MLOC_59182 MLOC_13626 MLOC_25595
MLOC_59780 MLOC_71319 MLOC_57234 MLOC_12939 MLOC_14732 MLOC_80812 MLOC_54499 MLOC_69623 MLOC_56018 MLOC_10154 MLOC_36541 MLOC_55035 MLOC_68874 MLOC_3156 MLOC_5850 MLOC_36656 MLOC_10787 MLOC_14255 MLOC_70430 MLOC_3328 MLOC_62441 MLOC_55415 MLOC_13880 MLOC_76462 MLOC_65451
MLOC_20229 MLOC_67541 MLOC_36640 MLOC_72585 MLOC_30350 MLOC_10080 MLOC_19554 MLOC_15889 MLOC_53961 MLOC_67202 MLOC_39127 MLOC_67845 MLOC_19134 MLOC_3173 MLOC_19401 MLOC_46662 MLOC_6568 MLOC_21049 MLOC_62522 MLOC_74394 MLOC_74094 MLOC_52963 MLOC_52621 MLOC_6057 MLOC_61599
MLOC_16230 MLOC_15369 MLOC_57219 MLOC_43607 MLOC_54963 MLOC_57710 MLOC_44121 MLOC_64981 MLOC_10540 MLOC_70340 MLOC_55378 MLOC_11161 MLOC_5912 MLOC_51094 MLOC_25825 MLOC_60307 MLOC_43650 MLOC_56491 MLOC_40002 MLOC_17167 MLOC_37783 MLOC_64317 MLOC_11928 MLOC_53194 MLOC_181
MLOC_16653 MLOC_7591 MLOC_10440 MLOC_34316 MLOC_20059 MLOC_78511 MLOC_12628 MLOC_63546 MLOC_24134 MLOC_57704 MLOC_69670 MLOC_18476 MLOC_75288 MLOC_55967 MLOC_55348 MLOC_72634 MLOC_74153 MLOC_36725 MLOC_56095 MLOC_8793 MLOC_63920 MLOC_19453 MLOC_52331 MLOC_2594 MLOC_62732
MLOC_54598 MLOC_66731 MLOC_26218 MLOC_52719 MLOC_75484 MLOC_52171 MLOC_56737 MLOC_27322 MLOC_3723 MLOC_10449 MLOC_7342 MLOC_74961 MLOC_80481 MLOC_65007 MLOC_68830 MLOC_4407 MLOC_70851 MLOC_51841 MLOC_77536 MLOC_58368 MLOC_59900 MLOC_9179 MLOC_81185 MLOC_64305 MLOC_40913
MLOC_4071 MLOC_5853 MLOC_2312 MLOC_59320 MLOC_21519 MLOC_67016 MLOC_44271 MLOC_4076 MLOC_5355 MLOC_15148 MLOC_7426 MLOC_38622 MLOC_73686 MLOC_78452 MLOC_10272 MLOC_9890 MLOC_5732 MLOC_7091 MLOC_53895 MLOC_61478 MLOC_5412 MLOC_74785 MLOC_44350 MLOC_1081 MLOC_12968
MLOC_66991 MLOC_61029 MLOC_61021 MLOC_18436 MLOC_36501 MLOC_9324 MLOC_3994 MLOC_66551 MLOC_80878 MLOC_17935 MLOC_68129 MLOC_57879 MLOC_53722 MLOC_4775 MLOC_54083 MLOC_68829 MLOC_279 MLOC_80500 MLOC_7152 MLOC_75032 MLOC_75215
